A KEGG organism pathway
Organism: Molothrus aeneus (bronzed cowbird) (Eukaryotes > Animals > Birds > Passeriformes)
Derived from the reference map by orthology, which does not show that the pathway is active here.
Only part of this genome's gene assignments is listed here.

Reactions:
(R)-4'-Phosphopantothenoyl-L-cysteine => Pantetheine 4'-phosphate. (R)-4'-Phosphopantothenoyl-L-cysteine <=> Pantetheine 4'-phosphate + CO2 (R03269, EC 4.1.1.36). Catalysed by phosphopantothenoylcysteine decarboxylase: PPCDC (136562189).
Pantothenate => D-4'-Phosphopantothenate. ATP + Pantothenate <=> ADP + D-4'-Phosphopantothenate (R03018, EC 2.7.1.33). Catalysed by type II pantothenate kinase: PANK2 (136555776), PANK1 (136559280), PANK3 (136562854).
Pantetheine 4'-phosphate <=> Dephospho-CoA. Dephospho-CoA + H2O <=> Pantetheine 4'-phosphate + AMP (R03036, EC 3.6.1.9). Catalysed by ectonucleotide pyrophosphatase/phosphodiesterase family member 1/3: ENPP3 (136554761), ENPP1 (136554762).
CoA + Apo-[acyl-carrier protein] => Acyl-carrier protein + Adenosine 3',5'-bisphosphate. CoA + Apo-[acyl-carrier protein] <=> Adenosine 3',5'-bisphosphate + Acyl-carrier protein (R01625, EC 2.7.8.-). Catalysed by 4'-phosphopantetheinyl transferase: AASDHPPT (136553323).
5,6-Dihydrouracil <=> Uracil. 5,6-Dihydrouracil + NADP+ <=> Uracil + NADPH + H+ (R00978, EC 1.3.1.2). Catalysed by dihydropyrimidine dehydrogenase (NADP+): DPYD (136559919).
3-Ureidopropionate => beta-Alanine. 3-Ureidopropionate + H2O <=> beta-Alanine + CO2 + Ammonia (R00905, EC 3.5.1.6). Catalysed by beta-ureidopropionase: UPB1 (136564326).
Pantetheine => Pantetheine 4'-phosphate. ATP + Pantetheine <=> ADP + Pantetheine 4'-phosphate (R02971, EC 2.7.1.33). Catalysed by type II pantothenate kinase: PANK2, PANK1, PANK3.
N-((R)-Pantothenoyl)-L-cysteine => (R)-4'-Phosphopantothenoyl-L-cysteine. ATP + N-((R)-Pantothenoyl)-L-cysteine <=> ADP + (R)-4'-Phosphopantothenoyl-L-cysteine (R04391, EC 2.7.1.33). Catalysed by type II pantothenate kinase: PANK2, PANK1, PANK3.

The pathway described above: Pantothenate and CoA biosynthesis - Molothrus aeneus (bronzed cowbird)
KEGG pathway maen00770
Class: Metabolism > Metabolism of cofactors and vitamins
